superpathway of sucrose and starch metabolism I (non-photosynthetic tissue)

Organism: Zea mays CML333
Source: MaizeGDB_E2P2_CML333 E2P2 pathway table (computationally predicted pathway/genome database)

Reactions in order:
1. α-D-glucose 6-phosphate <=> β-D-glucose 6-phosphate (EC 5.1.3.15; GLUCOSE-6-PHOSPHATE-1-EPIMERASE-RXN; spontaneous)
   enzyme: glucose-6-phosphate 1-epimerase, encoded by Zm00026ab067790, Zm00026ab158890, Zm00026ab179530, Zm00026ab209290, Zm00026ab299530, Zm00026ab313460, Zm00026ab417190
2. UDP-α-D-glucose + diphosphate <=> α-D-glucopyranose 1-phosphate + UTP + H+ (EC 2.7.7.64, 2.7.7.9; GLUC1PURIDYLTRANS-RXN)
   enzyme: UTP-monosaccharide-1-phosphate uridylyltransferase, encoded by Zm00026ab177470, Zm00026ab229450, Zm00026ab276120, Zm00026ab288460
[starch biosynthesis]
3. β-D-fructofuranose 6-phosphate <=> α-D-glucose 6-phosphate (EC 5.3.1.9; PGLUCISOM-RXN)
   enzyme: glucose-6-phosphate isomerase, encoded by Zm00026ab059400, Zm00026ab101050, Zm00026ab319320, Zm00026ab396680, Zm00026ab410820
4. D-glucopyranose 6-phosphate <=> α-D-glucopyranose 1-phosphate (EC 5.4.2.2; PHOSPHOGLUCMUT-RXN)
   enzyme: phosphoglucomutase (alpha-D-glucose-1,6-bisphosphate-dependent), encoded by Zm00026ab055230, Zm00026ab160780, Zm00026ab218510, Zm00026ab262180, Zm00026ab277670, Zm00026ab277690, Zm00026ab309610, Zm00026ab312340
5. H+ + α-D-glucopyranose 1-phosphate + ATP => ADP-α-D-glucose + diphosphate (EC 2.7.7.27; GLUC1PADENYLTRANS-RXN)
   enzyme: glucose-1-phosphate adenylyltransferase, encoded by Zm00026ab017110, Zm00026ab042660, Zm00026ab056600, Zm00026ab097700, Zm00026ab160070, Zm00026ab178140, Zm00026ab276400, Zm00026ab300190, Zm00026ab307280
6. ADP-α-D-glucose + a (1→4)-α-D-glucan => ADP + a (1→4)-α-D-glucan (EC 2.4.1.21; GLYCOGENSYN-RXN)
   enzyme: starch synthase, encoded by Zm00026ab070020, Zm00026ab194010, Zm00026ab196620, Zm00026ab225420, Zm00026ab256930, Zm00026ab282700, Zm00026ab357260, Zm00026ab379060, Zm00026ab415940, Zm00026ab434320
7. a (1→4)-α-D-glucan => a (1,6)-α-D-glucosyl-(1,4)-α-glucan (EC 2.4.1.18; RXN-14371)
   no enzyme is linked to this step in the database
8. n (1,6)-α-D-glucosyl-(1,4)-α-glucan + n H2O => n maltooligosaccharide + n (1,6)-α-D-glucosyl-(1,4)-α-glucan (EC 3.2.1.68; RXN-14380)
   enzyme: isoamylase, encoded by Zm00026ab086170, Zm00026ab101190, Zm00026ab101200, Zm00026ab101210, Zm00026ab163570, Zm00026ab176170, Zm00026ab290440, Zm00026ab319570, Zm00026ab418000
9. n (1,6)-α-D-glucosyl-(1,4)-α-glucan => n amylopectin (RXN-14374; location: chloroplast stroma)
   no enzyme is linked to this step in the database
10. ADP-α-D-glucose + n (1→4)-α-D-glucan => ADP + n α-amylose (EC 2.4.1.242; RXN-14378)
   enzyme: NDP-glucose--starch glucosyltransferase, encoded by Zm00026ab000100, Zm00026ab224240, Zm00026ab274510, Zm00026ab308870, Zm00026ab381110
   follows step 6
11. n α-amylose => n amylopectin (EC 2.4.1.18; RXN-14372)
   enzyme: 1,4-alpha-glucan branching enzyme, encoded by Zm00026ab038300, Zm00026ab084170, Zm00026ab231020, Zm00026ab245160, Zm00026ab361160, Zm00026ab424950
12. n amylopectin + α-amylose => n starch (RXN-14373)
   no enzyme is linked to this step in the database
   follows step 10, 9
[sucrose degradation III (sucrose invertase)]
13. sucrose + H2O => β-D-fructofuranose + D-glucopyranose (EC 3.2.1.26, 3.2.1.48; 3.2.1.48-RXN)
   enzyme: beta-fructofuranosidase, encoded by Zm00026ab015090, Zm00026ab067280, Zm00026ab067290, Zm00026ab067300, Zm00026ab075420, Zm00026ab083860, Zm00026ab092030, Zm00026ab131460, Zm00026ab140560, Zm00026ab149070, Zm00026ab182720, Zm00026ab183280, Zm00026ab191070, Zm00026ab203080, Zm00026ab212200, Zm00026ab232000, Zm00026ab233220, Zm00026ab245400, Zm00026ab245830, Zm00026ab343850, Zm00026ab425070, Zm00026ab425080, Zm00026ab430370
14. D-glucopyranose + ATP => D-glucopyranose 6-phosphate + ADP + H+ (EC 2.7.1.1, 2.7.1.2; GLUCOKIN-RXN)
   enzyme: hexokinase, encoded by Zm00026ab076790, Zm00026ab121140, Zm00026ab141990, Zm00026ab154560, Zm00026ab155520, Zm00026ab286490, Zm00026ab288160, Zm00026ab296810, Zm00026ab357010, Zm00026ab366510, Zm00026ab385380, Zm00026ab429920
15. β-D-fructofuranose + ATP => H+ + β-D-fructofuranose 6-phosphate + ADP (EC 2.7.1.4; FRUCTOKINASE-RXN)
   enzyme: fructokinase, encoded by Zm00026ab050290, Zm00026ab145860, Zm00026ab148660, Zm00026ab263680, Zm00026ab267550, Zm00026ab368600, Zm00026ab375120, Zm00026ab424770
   follows step 13

Genes (106): Zm00026ab067790, Zm00026ab158890, Zm00026ab179530, Zm00026ab209290, Zm00026ab299530, Zm00026ab313460, Zm00026ab417190, Zm00026ab177470, Zm00026ab229450, Zm00026ab276120, Zm00026ab288460, Zm00026ab059400, Zm00026ab101050, Zm00026ab319320, Zm00026ab396680, Zm00026ab410820, Zm00026ab055230, Zm00026ab160780, Zm00026ab218510, Zm00026ab262180, Zm00026ab277670, Zm00026ab277690, Zm00026ab309610, Zm00026ab312340, Zm00026ab017110, Zm00026ab042660, Zm00026ab056600, Zm00026ab097700, Zm00026ab160070, Zm00026ab178140, Zm00026ab276400, Zm00026ab300190, Zm00026ab307280, Zm00026ab070020, Zm00026ab194010, Zm00026ab196620, Zm00026ab225420, Zm00026ab256930, Zm00026ab282700, Zm00026ab357260, Zm00026ab379060, Zm00026ab415940, Zm00026ab434320, Zm00026ab086170, Zm00026ab101190, Zm00026ab101200, Zm00026ab101210, Zm00026ab163570, Zm00026ab176170, Zm00026ab290440, Zm00026ab319570, Zm00026ab418000, Zm00026ab000100, Zm00026ab224240, Zm00026ab274510, Zm00026ab308870, Zm00026ab381110, Zm00026ab038300, Zm00026ab084170, Zm00026ab231020, Zm00026ab245160, Zm00026ab361160, Zm00026ab424950, Zm00026ab015090, Zm00026ab067280, Zm00026ab067290, Zm00026ab067300, Zm00026ab075420, Zm00026ab083860, Zm00026ab092030, Zm00026ab131460, Zm00026ab140560, Zm00026ab149070, Zm00026ab182720, Zm00026ab183280, Zm00026ab191070, Zm00026ab203080, Zm00026ab212200, Zm00026ab232000, Zm00026ab233220, Zm00026ab245400, Zm00026ab245830, Zm00026ab343850, Zm00026ab425070, Zm00026ab425080, Zm00026ab430370, Zm00026ab076790, Zm00026ab121140, Zm00026ab141990, Zm00026ab154560, Zm00026ab155520, Zm00026ab286490, Zm00026ab288160, Zm00026ab296810, Zm00026ab357010, Zm00026ab366510, Zm00026ab385380, Zm00026ab429920, Zm00026ab050290, Zm00026ab145860, Zm00026ab148660, Zm00026ab263680, Zm00026ab267550, Zm00026ab368600, Zm00026ab375120, Zm00026ab424770

Identifier: PWYQT-4466
Sub-pathways: starch biosynthesis; sucrose degradation III (sucrose invertase)
Evidence in the reference record: computational
